# Phosphatidylinositol signaling system - Bombus terrestris (buff-tailed bumblebee)
KEGG pathway bter04070
Organism: Bombus terrestris (buff-tailed bumblebee) (Eukaryotes > Animals > Insects > Hymenoptera)
Derived from the reference map by orthology, which does not show that the pathway is active here.
Class: Environmental Information Processing > Signal transduction

Reactions
* 1D-myo-Inositol 3-phosphate => myo-Inositol. 1D-myo-Inositol 3-phosphate + H2O <=> myo-Inositol + Orthophosphate (R01187, EC 3.1.3.25). Catalysed by myo-inositol-1(or 4)-monophosphatase: 100649364, 100647224, 105665951, 100647344.
* myo-Inositol + CDP-diacylglycerol => 1-Phosphatidyl-D-myo-inositol. CDP-diacylglycerol + myo-Inositol <=> CMP + 1-Phosphatidyl-D-myo-inositol (R01802, EC 2.7.8.11). Catalysed by CDP-diacylglycerol--inositol 3-phosphatidyltransferase: Pis (100648730).
* 1-Phosphatidyl-D-myo-inositol => 1,2-Diacyl-sn-glycerol + Inositol 1-phosphate. 1-Phosphatidyl-D-myo-inositol + H2O <=> Inositol 1-phosphate + 1,2-Diacyl-sn-glycerol (R03332, EC 3.1.4.11). Catalysed by phosphatidylinositol phospholipase C, gamma-1: sl (100647687); phosphatidylinositol phospholipase C, beta: 100642628, Plc21C (100649981), 100644023; phosphatidylinositol phospholipase C, epsilon: 100649725.
* Inositol 1-phosphate => myo-Inositol. Inositol 1-phosphate + H2O <=> myo-Inositol + Orthophosphate (R01185, EC 3.1.3.25). Catalysed by myo-inositol-1(or 4)-monophosphatase: 100649364, 100647224, 105665951, 100647344.
* 1,2-Diacyl-sn-glycerol => Phosphatidate. ATP + 1,2-Diacyl-sn-glycerol <=> ADP + Phosphatidate (R02240, EC 2.7.1.107). Catalysed by diacylglycerol kinase (ATP): 100651833, rdgA (100648090), 100651472, Dgk (100651358), Dgkepsilon (100650011).
* Phosphatidate => CDP-diacylglycerol. CTP + Phosphatidate <=> Diphosphate + CDP-diacylglycerol (R01799, EC 2.7.7.41). Catalysed by phosphatidate cytidylyltransferase: Cds (100651133).
* 1-Phosphatidyl-D-myo-inositol => 1-Phosphatidyl-1D-myo-inositol 4-phosphate. ATP + 1-Phosphatidyl-D-myo-inositol <=> ADP + 1-Phosphatidyl-1D-myo-inositol 4-phosphate (R03361, EC 2.7.1.67). Catalysed by phosphatidylinositol 4-kinase A: Pi4KIIIalpha (100645720); phosphatidylinositol 4-kinase type 2: Pi4KIIalpha (105665633); phosphatidylinositol 4-kinase B: fwd (100649551).
* 1-Phosphatidyl-1D-myo-inositol 4-phosphate => 1-Phosphatidyl-D-myo-inositol 4,5-bisphosphate. ATP + 1-Phosphatidyl-1D-myo-inositol 4-phosphate <=> ADP + 1-Phosphatidyl-D-myo-inositol 4,5-bisphosphate (R03469, EC 2.7.1.68). Catalysed by 1-phosphatidylinositol-4-phosphate 5-kinase: PIP5K59B (100650026).
* 1-Phosphatidyl-D-myo-inositol 4,5-bisphosphate => D-myo-Inositol 1,4,5-trisphosphate + 1,2-Diacyl-sn-glycerol. 1-Phosphatidyl-D-myo-inositol 4,5-bisphosphate + H2O <=> D-myo-Inositol 1,4,5-trisphosphate + 1,2-Diacyl-sn-glycerol (R03435, EC 3.1.4.11). Catalysed by phosphatidylinositol phospholipase C, gamma-1: sl; phosphatidylinositol phospholipase C, beta: 100642628, Plc21C, 100644023; phosphatidylinositol phospholipase C, epsilon: 100649725.
* D-myo-Inositol 1,4,5-trisphosphate => 1D-myo-Inositol 1,4-bisphosphate. D-myo-Inositol 1,4,5-trisphosphate + H2O <=> 1D-myo-Inositol 1,4-bisphosphate + Orthophosphate (R03394, EC 3.1.3.56). Catalysed by inositol polyphosphate 5-phosphatase INPP5A: 5PtaseI (100643060).
* 1D-myo-Inositol 1,4-bisphosphate => myo-Inositol 4-phosphate. 1D-myo-Inositol 1,3,4-trisphosphate + H2O <=> D-myo-Inositol 3,4-bisphosphate + Orthophosphate (R03427, EC 3.1.3.57). Catalysed by inositol polyphosphate 1-phosphatase: Ipp (100650852).
* myo-Inositol 4-phosphate => myo-Inositol. myo-Inositol 4-phosphate + H2O <=> myo-Inositol + Orthophosphate (R01186, EC 3.1.3.25). Catalysed by myo-inositol-1(or 4)-monophosphatase: 100649364, 100647224, 105665951, 100647344.
* D-myo-Inositol 1,4,5-trisphosphate => 1D-myo-Inositol 1,3,4,5-tetrakisphosphate. ATP + D-myo-Inositol 1,4,5-trisphosphate <=> ADP + 1D-myo-Inositol 1,3,4,5-tetrakisphosphate (R03433, EC 2.7.1.127). Catalysed by 1D-myo-inositol-triphosphate 3-kinase: IP3K1 (100646054), IP3K2 (100649462).
* 1D-myo-Inositol 1,3,4,5-tetrakisphosphate => 1D-myo-Inositol 1,3,4-trisphosphate. 1D-myo-Inositol 1,3,4,5-tetrakisphosphate + H2O <=> 1D-myo-Inositol 1,3,4-trisphosphate + Orthophosphate (R03430, EC 3.1.3.56). Catalysed by inositol polyphosphate 5-phosphatase INPP5A: 5PtaseI.
* 1D-myo-Inositol 1,3,4-trisphosphate => D-myo-Inositol 3,4-bisphosphate. 1D-myo-Inositol 1,4-bisphosphate + H2O <=> myo-Inositol 4-phosphate + Orthophosphate (R03393, EC 3.1.3.57). Catalysed by inositol polyphosphate 1-phosphatase: Ipp.
* 1D-myo-Inositol 1,3,4-trisphosphate => 1D-myo-Inositol 1,3,4,6-tetrakisphosphate. ATP + 1D-myo-Inositol 1,3,4-trisphosphate <=> ADP + 1D-myo-Inositol 1,3,4,6-tetrakisphosphate (R03429, EC 2.7.1.159). Catalysed by inositol-1,3,4-trisphosphate 5/6-kinase / inositol-tetrakisphosphate 1-kinase: 100647743.
* 1D-myo-Inositol 1,3,4,6-tetrakisphosphate => 1D-myo-Inositol 1,3,4,5,6-pentakisphosphate. ATP + 1D-myo-Inositol 1,3,4,6-tetrakisphosphate <=> ADP + 1D-myo-Inositol 1,3,4,5,6-pentakisphosphate (R03478, EC 2.7.1.140). Catalysed by inositol-polyphosphate multikinase: Ipk2 (100647372).
* 1D-myo-Inositol 1,3,4,5,6-pentakisphosphate => Phytic acid. Phytic acid + ADP <=> 1D-myo-Inositol 1,3,4,5,6-pentakisphosphate + ATP (R05202, EC 2.7.1.158). Catalysed by inositol-pentakisphosphate 2-kinase: Ipk1 (100648958).
* Phytic acid => 1-Diphosinositol pentakisphosphate. ATP + Phytic acid <=> ADP + 1-Diphosinositol pentakisphosphate (R05799, EC 2.7.4.24). Catalysed by inositol-hexakisphosphate/diphosphoinositol-pentakisphosphate 1-kinase: l(1)G0196 (100648113).
* 1-Diphosinositol pentakisphosphate => 1D-myo-Inositol 1,5-bis(diphosphate) 2,3,4,6-tetrakisphosphate. ATP + 1-Diphosinositol pentakisphosphate <=> ADP + 1D-myo-Inositol 1,5-bis(diphosphate) 2,3,4,6-tetrakisphosphate (R10548, EC 2.7.4.21). Catalysed by inositol-hexakisphosphate 5-kinase: Ip6k (100652064).
* Phytic acid => 5-PP-InsP5. ATP + Phytic acid <=> ADP + 5-PP-InsP5 (R09087, EC 2.7.4.21). Catalysed by inositol-hexakisphosphate 5-kinase: Ip6k.
* 5-PP-InsP5 => 1D-myo-Inositol 1,5-bis(diphosphate) 2,3,4,6-tetrakisphosphate. ATP + 5-PP-InsP5 <=> ADP + 1D-myo-Inositol 1,5-bis(diphosphate) 2,3,4,6-tetrakisphosphate (R08964, EC 2.7.4.24). Catalysed by inositol-hexakisphosphate/diphosphoinositol-pentakisphosphate 1-kinase: l(1)G0196.
* 1D-myo-Inositol 1,3,4-trisphosphate => D-myo-Inositol 1,3-bisphosphate. 1D-myo-Inositol 1,3,4-trisphosphate + H2O <=> D-myo-Inositol 1,3-bisphosphate + Orthophosphate (R10950, EC 3.1.3.66). Catalysed by inositol polyphosphate-4-phosphatase: 100648942.
* 1D-myo-Inositol 1,3,4,5-tetrakisphosphate => 1D-myo-Inositol 1,3,4,5,6-pentakisphosphate. ATP + 1D-myo-Inositol 1,3,4,5-tetrakisphosphate <=> ADP + 1D-myo-Inositol 1,3,4,5,6-pentakisphosphate (R10953, EC 2.7.1.151). Catalysed by inositol-polyphosphate multikinase: Ipk2.
* D-myo-Inositol 1,4,5-trisphosphate => 1D-myo-Inositol 1,4,5,6-tetrakisphosphate. ATP + D-myo-Inositol 1,4,5-trisphosphate <=> ADP + 1D-myo-Inositol 1,4,5,6-tetrakisphosphate (R05800, EC 2.7.1.151). Catalysed by inositol-polyphosphate multikinase: Ipk2.
* 1D-myo-Inositol 1,4,5,6-tetrakisphosphate => 1D-myo-Inositol 1,3,4,5,6-pentakisphosphate. ATP + 1D-myo-Inositol 1,4,5,6-tetrakisphosphate <=> ADP + 1D-myo-Inositol 1,3,4,5,6-pentakisphosphate (R05801, EC 2.7.1.151). Catalysed by inositol-polyphosphate multikinase: Ipk2.
* 1-Phosphatidyl-D-myo-inositol 4,5-bisphosphate => 1-Phosphatidyl-1D-myo-inositol 4-phosphate. 1-Phosphatidyl-D-myo-inositol 4,5-bisphosphate + H2O <=> 1-Phosphatidyl-1D-myo-inositol 4-phosphate + Orthophosphate (R04404, EC 3.1.3.36). Catalysed by inositol polyphosphate 5-phosphatase INPP5B/F: Ocrl (100651293); inositol polyphosphate 5-phosphatase INPP5E: INPP5E (100651090); synaptojanin: Synj (100649435).
* 1-Phosphatidyl-1D-myo-inositol 4-phosphate => 1-Phosphatidyl-1D-myo-inositol 3,4-bisphosphate. ATP + 1-Phosphatidyl-1D-myo-inositol 4-phosphate <=> ADP + 1-Phosphatidyl-1D-myo-inositol 3,4-bisphosphate (R05795, EC 2.7.1.154). Catalysed by phosphatidylinositol-4-phosphate 3-kinase: Pi3K68D (100649222); phosphoinositide-3-kinase regulatory subunit alpha/beta/delta: Pi3K21B (100643962).
* 1-Phosphatidyl-1D-myo-inositol 3,4-bisphosphate => 1-Phosphatidyl-1D-myo-inositol 3-phosphate. D-myo-Inositol 3,4-bisphosphate + H2O <=> 1D-myo-Inositol 3-phosphate + Orthophosphate (R04372, EC 3.1.3.66). Catalysed by inositol polyphosphate-4-phosphatase: 100648942.
* 1-Phosphatidyl-1D-myo-inositol 3-phosphate => 1-Phosphatidyl-D-myo-inositol. 1-Phosphatidyl-1D-myo-inositol 3-phosphate + H2O <=> 1-Phosphatidyl-D-myo-inositol + Orthophosphate (R03363, EC 3.1.3.67). Catalysed by phosphatidylinositol-3,4,5-trisphosphate 3-phosphatase and dual-specificity protein phosphatase PTEN: Pten (100643227).
* 1-Phosphatidyl-D-myo-inositol => 1-Phosphatidyl-1D-myo-inositol 3-phosphate. ATP + 1-Phosphatidyl-D-myo-inositol <=> ADP + 1-Phosphatidyl-1D-myo-inositol 3-phosphate (R03362, EC 2.7.1.137, 2.7.1.154). Catalysed by phosphatidylinositol 3-kinase: Pi3K59F (100642247); phosphatidylinositol-4-phosphate 3-kinase: Pi3K68D; phosphoinositide-3-kinase regulatory subunit alpha/beta/delta: Pi3K21B.
* 1-Phosphatidyl-1D-myo-inositol 3-phosphate => 1-Phosphatidyl-1D-myo-inositol 3,5-bisphosphate. ATP + 1-Phosphatidyl-1D-myo-inositol 3-phosphate <=> ADP + 1-Phosphatidyl-1D-myo-inositol 3,5-bisphosphate (R05802, EC 2.7.1.150). Catalysed by 1-phosphatidylinositol-3-phosphate 5-kinase: fab1 (100643432).
* 1-Phosphatidyl-1D-myo-inositol 3,5-bisphosphate => 1-Phosphatidyl-1D-myo-inositol 5-phosphate. 1-Phosphatidyl-1D-myo-inositol 3,5-bisphosphate + H2O <=> 1-Phosphatidyl-1D-myo-inositol 5-phosphate + Orthophosphate (R10928, EC 3.1.3.95). Catalysed by myotubularin-related protein 1/2: mtm (100645314); myotubularin-related protein 3/4: 100642665; myotubularin-related protein 6/7/8: Mtmr6 (100643350); myotubularin-related protein 14: EDTP (100642640).
* 1-Phosphatidyl-1D-myo-inositol 5-phosphate => 1-Phosphatidyl-D-myo-inositol 4,5-bisphosphate. ATP + 1-Phosphatidyl-1D-myo-inositol 5-phosphate <=> ADP + 1-Phosphatidyl-D-myo-inositol 4,5-bisphosphate (R05803, EC 2.7.1.149). Catalysed by 1-phosphatidylinositol-5-phosphate 4-kinase: PIP4K (100646925).
* 1-Phosphatidyl-D-myo-inositol 4,5-bisphosphate => Phosphatidylinositol-3,4,5-trisphosphate. ATP + 1-Phosphatidyl-D-myo-inositol 4,5-bisphosphate <=> ADP + Phosphatidylinositol-3,4,5-trisphosphate (R04545, EC 2.7.1.153). Catalysed by phosphatidylinositol-4,5-bisphosphate 3-kinase catalytic subunit alpha/beta/delta: Pi3K92E (100646352); phosphoinositide-3-kinase regulatory subunit alpha/beta/delta: Pi3K21B.
* Phosphatidylinositol-3,4,5-trisphosphate => 1-Phosphatidyl-D-myo-inositol 4,5-bisphosphate. Phosphatidylinositol-3,4,5-trisphosphate + H2O <=> 1-Phosphatidyl-D-myo-inositol 4,5-bisphosphate + Orthophosphate (R04513, EC 3.1.3.67). Catalysed by phosphatidylinositol-3,4,5-trisphosphate 3-phosphatase and dual-specificity protein phosphatase PTEN: Pten.
* 1-Phosphatidyl-D-myo-inositol 4,5-bisphosphate => 1-Phosphatidyl-1D-myo-inositol 5-phosphate. 1-Phosphatidyl-D-myo-inositol 4,5-bisphosphate + H2O <=> 1-Phosphatidyl-1D-myo-inositol 5-phosphate + Orthophosphate (R08981, EC 3.1.3.78). Catalysed by phosphatidylinositol-4,5-bisphosphate 4-phosphatase: 100646549.
* Phosphatidylinositol-3,4,5-trisphosphate => 1-Phosphatidyl-1D-myo-inositol 3,4-bisphosphate. Phosphatidylinositol-3,4,5-trisphosphate + H2O <=> 1-Phosphatidyl-1D-myo-inositol 3,4-bisphosphate + Orthophosphate (R09827, EC 3.1.3.36). Catalysed by inositol polyphosphate 5-phosphatase INPP5B/F: Ocrl; inositol polyphosphate 5-phosphatase INPP5E: INPP5E; synaptojanin: Synj.
* 1-Phosphatidyl-1D-myo-inositol 4-phosphate => 1,2-Diacyl-sn-glycerol + 1D-myo-Inositol 1,4-bisphosphate. 1-Phosphatidyl-1D-myo-inositol 4-phosphate + H2O <=> 1D-myo-Inositol 1,4-bisphosphate + 1,2-Diacyl-sn-glycerol (R10952, EC 3.1.4.11). Catalysed by phosphatidylinositol phospholipase C, gamma-1: sl; phosphatidylinositol phospholipase C, beta: 100642628, Plc21C, 100644023; phosphatidylinositol phospholipase C, epsilon: 100649725.
* 1-Phosphatidyl-1D-myo-inositol 4-phosphate => 1-Phosphatidyl-D-myo-inositol. 1-Phosphatidyl-1D-myo-inositol 4-phosphate + H2O <=> 1-Phosphatidyl-D-myo-inositol + Orthophosphate (R11680, EC 3.1.3.-). Catalysed by phosphatidylinositol 4-phosphatase: Sac1 (100648971); phosphatidylinositol 4-phosphatase: sp3 (100645303).
* 1-Phosphatidyl-D-myo-inositol => 1-Phosphatidyl-1D-myo-inositol 5-phosphate. ATP + 1-Phosphatidyl-D-myo-inositol <=> ADP + 1-Phosphatidyl-1D-myo-inositol 5-phosphate (R10951, EC 2.7.1.150). Catalysed by 1-phosphatidylinositol-3-phosphate 5-kinase: fab1.

Other genes on the map
* 100649019: putative inositol monophosphatase 3 [K15759; EC 3.1.3.7]
* Itpr (100643559): inositol 1,4,5-trisphosphate receptor isoform X7 [K04958]
* Pkc53E (100643492): protein kinase C, brain isozyme isoform X2 [K02677; EC 2.7.11.13]
* 100649704: calmodulin [K02183]
* 100649747: calmodulin-like protein 4 [K02183]
* 100647159: calmodulin-beta isoform X1 [K02183]

Compounds on the reference map, across all species
Calcium cation; myo-Inositol; CDP-diacylglycerol; Phosphatidate; 1,2-Diacyl-sn-glycerol; Inositol 1-phosphate; 1-Phosphatidyl-D-myo-inositol; Phytic acid; 1D-myo-Inositol 1,4-bisphosphate; 1D-myo-Inositol 1,3,4-trisphosphate; D-myo-Inositol 1,4,5-trisphosphate; 1D-myo-Inositol 1,3,4,5-tetrakisphosphate; 1-Phosphatidyl-1D-myo-inositol 4-phosphate; 1D-myo-Inositol 1,3,4,5,6-pentakisphosphate; myo-Inositol 4-phosphate; 1D-myo-Inositol 3-phosphate; D-myo-Inositol 1,3-bisphosphate; D-myo-Inositol 3,4-bisphosphate; 1D-myo-Inositol 1,3,4,6-tetrakisphosphate; 1-Phosphatidyl-1D-myo-inositol 3-phosphate; 1-Phosphatidyl-D-myo-inositol 4,5-bisphosphate; Phosphatidylinositol-3,4,5-trisphosphate; 1-Diphosinositol pentakisphosphate; 5-PP-InsP5; 1-Phosphatidyl-1D-myo-inositol 3,4-bisphosphate; 1D-myo-Inositol 1,4,5,6-tetrakisphosphate; 1-Phosphatidyl-1D-myo-inositol 3,5-bisphosphate; 1-Phosphatidyl-1D-myo-inositol 5-phosphate; 1D-myo-Inositol 1,5-bis(diphosphate) 2,3,4,6-tetrakisphosphate

Related pathways
* Endocytosis
